One subsystem of EMBL GEMs Helicobacter jaachi MIT 09 6949, a genome-scale metabolic model of Helicobacter jaachi MIT 09 6949: 11 reactions and 9 genes.
The model file names no subsystems; reactions are grouped by the subsystem or pathway that their identifiers have in BiGG, VMH, KEGG or MetaCyc, so a group may be only a fragment of its pathway.

1. L-alanyl-gamma-L-glutamate peptidase, EC 3.4.13.18
   L-alanine-L-glutamate + H2O => L-Alanine + L-Glutamate  (cytosol)
   Genes: WP_034354669.1

2. Murein D,D-endopeptidase (murein4px4px4p) (periplasm)
   H2O + Three disacharide linked murein units (tetrapeptide crosslinked tetrapeptide (A2pm->D-ala) & tetrapeptide corsslinked tetrapeptide (A2pm->D-ala)) (middle of chain) => Three disacharide linked murein units (tetrapeptide crosslinked tetrapeptide (A2pm->D-ala), one uncrosslinked tetrapaptide) (middle of chain)  (periplasm)

3. Murein lytic transglycosylase (murein4px4p4p) (periplasm)
   Three disacharide linked murein units (tetrapeptide crosslinked tetrapeptide (A2pm->D-ala), one uncrosslinked tetrapaptide) (middle of chain) => N-Acetyl-D-glucosamine(anhydrous)N-Acetylmuramyl-tetrapeptide + Two disacharide linked murein units, tetrapeptide corsslinked tetrapeptide (A2pm->D-ala) (middle of chain)  (periplasm)
   Genes: WP_034352530.1 or WP_034353097.1 or WP_081946222.1

4. N-Acetyl-D-glucosamine(anhydrous)N-Acetylmuramyl-tetrapeptide L,D-carboxypeptidase (periplasmic)
   N-Acetyl-D-glucosamine(anhydrous)N-Acetylmuramyl-tetrapeptide + H2O => D-Alanine + N-Acetyl-D-glucosamine(anhydrous)N-Acetylmuramyl-tripeptide  (periplasm)

5. N-Acetyl-D-glucosamine(anhydrous)N-Acetylmuramyl-tripeptide amidase (periplasm)
   N-Acetyl-D-glucosamine(anhydrous)N-Acetylmuramyl-tripeptide + H2O => L-alanine-D-glutamate-meso-2,6-diaminoheptanedioate + N-Acetyl-D-glucosamine(anhydrous)N-Acetylmuramic acid  (periplasm)

6. Murein D,D-endopeptidase (murein4px4p) (periplasm)
   H2O + Two disacharide linked murein units, tetrapeptide corsslinked tetrapeptide (A2pm->D-ala) (middle of chain) => Two linked disacharide tetrapeptide murein units (uncrosslinked, middle of chain)  (periplasm)

7. Murein lytic transglycosylase (murein4p4p) (periplasm)
   Two linked disacharide tetrapeptide murein units (uncrosslinked, middle of chain) => 2 N-Acetyl-D-glucosamine(anhydrous)N-Acetylmuramyl-tetrapeptide  (periplasm)
   Genes: WP_034352530.1 or WP_034353097.1 or WP_081946222.1

8. Murein L,D-endopeptidase (murein3px3p) (periplasm)
   H2O + Two disacharide linked murein units, tripeptide crosslinked tripeptide (A2pm->A2pm) (middle of chain) => Two linked disacharide tripeptide murein units (uncrosslinked, middle of chain)  (periplasm)
   Genes: WP_034354524.1 or WP_034354703.1 or WP_034356011.1 or WP_034356629.1 or WP_081946276.1

9. Murein lytic transglycosylase (murein3p3p) (periplasm)
   Two linked disacharide tripeptide murein units (uncrosslinked, middle of chain) => 2 N-Acetyl-D-glucosamine(anhydrous)N-Acetylmuramyl-tripeptide  (periplasm)
   Genes: WP_034352530.1 or WP_034353097.1 or WP_081946222.1

10. Murein L,D-endopeptidase (murein5px3p) (periplasm)
   H2O + Two disacharide linked murein units, pentapeptide corsslinked tripeptide (A2pm->A2pm) (middle of chain) => Two linked disacharide pentapeptide and tripeptide murein units (uncrosslinked, middle of chain)  (periplasm)
   Genes: WP_034354524.1 or WP_034354703.1 or WP_034356011.1 or WP_034356629.1 or WP_081946276.1

11. Murein lytic transglycosylase (murein4p3p) (periplasm)
   Two linked disacharide tetrapeptide and tripeptide murein units (uncrosslinked, middle of chain) => N-Acetyl-D-glucosamine(anhydrous)N-Acetylmuramyl-tripeptide + N-Acetyl-D-glucosamine(anhydrous)N-Acetylmuramyl-tetrapeptide  (periplasm)
   Genes: WP_034352530.1 or WP_034353097.1 or WP_081946222.1

Genes: WP_034354669.1, WP_034354524.1, WP_034354703.1, WP_034356011.1, WP_034356629.1, WP_081946276.1, WP_034352530.1, WP_034353097.1, WP_081946222.1

Subsystem: Murein Recycling